MapMan bin: Lipid metabolism > glycerolipid biosynthesis > triacylglycerol > phospholipid:diacylglycerol acyltransferase activities
Species: Secale cereale
Database: MapMan bin assignment (PLAZA 5.0)
Identifier: 5.2.3.2
Parent bin: Lipid metabolism > glycerolipid biosynthesis > triacylglycerol
Child terms with annotated genes: Lipid metabolism > glycerolipid biosynthesis > triacylglycerol > phospholipid:diacylglycerol acyltransferase activities > phospholipid:diacylglycerol acyltransferase (PDAT) (2)

Lipid metabolism > glycerolipid biosynthesis > triacylglycerol > phospholipid:diacylglycerol acyltransferase activities > phospholipid:diacylglycerol acyltransferase (PDAT) (2):
GWHGASIY026112, GWHGASIY026132
